Organism: Rhizoclosmatium globosum. Proteins placed by automatic annotation (unreviewed entries).

Other members. Genes: BCR33DRAFT_665296 (A0A1Y2BFC4), BCR33DRAFT_379341 (A0A1Y2BZ08), BCR33DRAFT_379427 (A0A1Y2BZA0)

Pathway: phosphatidylethanolamine biosynthesis (phospholipid metabolism) in Rhizoclosmatium globosum.
